hsa-miR-23b-5p
Organism: Homo sapiens
Evidence: text mining, prediction, high-throughput screens or automatic expansion of pathway diagrams; not curated as such by hand
Identifier: MIMAT0004587

Text-mined or predicted regulation:
Transcription factors without a cited paper, each regulates transcription of hsa-miR-23b-5p: ESR1 [ENCODE]